3-deoxy-D-manno-octulosonate biosynthesis in Vibrio scophthalmi

Class: Carbohydrate biosynthesis. Proteins placed by automatic annotation (unreviewed entries).

Sub-pathway: 3-deoxy-D-manno-octulosonate from D-ribulose 5-phosphate
Step 2 of 3: 3-deoxy-8-phosphooctulonate synthase (EC 2.5.1.55). Genes: kdsA (VSVS05_01988, A0A1C7FDL7)
  D-arabinose 5-phosphate + phosphoenolpyruvate + H2O = 3-deoxy-alpha-D-manno-2-octulosonate-8-phosphate + phosphate [RHEA:14053]
